One subsystem of EMBL GEMs Bacillus bogoriensis ATCC BAA 922, a genome-scale metabolic model of Bacillus bogoriensis ATCC BAA 922: 7 reactions and 11 genes.
The model file names no subsystems; reactions are grouped by the subsystem or pathway that their identifiers have in BiGG, VMH, KEGG or MetaCyc, so a group may be only a fragment of its pathway.

1. Alanine racemase, EC 5.1.1.1
   L-Alanine <-> D-Alanine  (cytosol)
   Genes: WP_026672145.1 or WP_026675761.1 or WP_051556460.1

2. L-alanine transaminase, EC 2.6.1.2
   2-Oxoglutarate + L-Alanine <-> L-Glutamate + Pyruvate  (cytosol)
   Genes: WP_026671806.1 or WP_026675680.1

3. Aspartate transaminase, EC 2.6.1.1
   2-Oxoglutarate + L-Aspartate <-> L-Glutamate + Oxaloacetate  (cytosol)
   Genes: WP_026673081.1 or WP_026675680.1

4. L-asparaginase, EC 3.5.1.38
   L-Asparagine + H2O -> L-Aspartate + Ammonium  (cytosol)
   Genes: WP_026673013.1

5. Asparagine synthase (glutamine-hydrolysing), EC 6.3.5.4
   L-Aspartate + ATP + L-Glutamine + H2O -> AMP + L-Asparagine + L-Glutamate + H+ + Diphosphate  (cytosol)
   Genes: WP_026673803.1 or WP_026675019.1

6. L-aspartate oxidase, EC 1.4.3.2
   L-Aspartate + H2O + O2 -> Hydrogen peroxide + Ammonium + Oxaloacetate  (cytosol)
   Genes: WP_084309141.1

7. L-aspartase, EC 4.3.1.1
   L-Aspartate -> Fumarate + Ammonium  (cytosol)
   Genes: WP_026674721.1

Subsystem: Alanine and Aspartate Metabolism